L-methionine biosynthesis via de novo pathway in Nakaseomyces glabratus CBS 138

Class: Amino-acid biosynthesis. Proteins placed by automatic annotation (unreviewed entries).

Sub-pathway: L-homoserine from L-aspartate
Step 2 of 3: aspartate-semialdehyde dehydrogenase (EC 1.2.1.11). Genes: HOM2 (CAGL0E01133g, Q6FVK7)
  L-aspartate 4-semialdehyde + phosphate + NADP(+) = 4-phospho-L-aspartate + NADPH + H(+) [RHEA:24284]
Step 3 of 3: homoserine dehydrogenase (EC 1.1.1.3). Genes: HOM6 (CAGL0M00330g, Q6FK85)
  L-homoserine + NADP(+) = L-aspartate 4-semialdehyde + NADPH + H(+) [RHEA:15761]

Not placed at a step:
Other members. Genes: MET6 (CAGL0I04994g, Q6FQM7)
